Pathway: Mismatch repair - Xiphophorus couchianus (Monterrey platyfish)
KEGG pathway xco03430
Organism: Xiphophorus couchianus (Monterrey platyfish) (Eukaryotes > Animals > Fishes > other Teleostei)
Genes are placed on KEGG's reference pathway by orthology. The organism may not use every step.
Class: Genetic Information Processing > Replication and repair

Genes:
* ssbp1 (114160943): single-stranded DNA-binding protein, mitochondrial [K03111]
* pms2 (114150765): mismatch repair endonuclease PMS2 isoform X1 [K10858]
* mlh1 (114137911): DNA mismatch repair protein Mlh1 [K08734]
* msh6 (114137762): DNA mismatch repair protein Msh6 [K08737]
* msh2 (114152173): DNA mismatch repair protein Msh2 [K08735]
* msh3 (114154114): DNA mismatch repair protein Msh3 isoform X1 [K08736]
* mlh3 (114133976): DNA mismatch repair protein Mlh3 isoform X1 [K08739]
* rfc1 (114144787): replication factor [K10754]
